AGORA2 Enterobacter cloacae ERR2221114: Nucleotide interconversion
Organism: Enterobacter cloacae ERR2221114
68 reactions and 40 genes.

- 2,3-cyclic UMP(1-) + Water → 3-UMP(2-) + proton in the cytosol. 2,3-Cyclic UMP 3-nucleotidohydrolase (EC 3.1.4.16), encoded by ERR2221114.contigs.RAST.CDS.1683. MetaNetX MNXR34.
- 2,3-Cyclic CMP + Water → 3-cmp + proton in the cytosol. 2,3-Cyclic CMP 3-nucleotidohydrolase (EC 3.1.4.16), encoded by ERR2221114.contigs.RAST.CDS.1683. MetaNetX MNXR35.
- 2,3-Cyclic AMP + Water → 3-AMP(2-) + proton in the cytosol. 2,3-Cyclic AMP 3-nucleotidohydrolase (EC 3.1.4.16), encoded by ERR2221114.contigs.RAST.CDS.1683. MetaNetX MNXR36.
- 2,3-Cyclic GMP + Water → 3-GMP + proton in the cytosol. 2,3-Cyclic GMP 3-nucleotidohydrolase (EC 3.1.4.16), encoded by ERR2221114.contigs.RAST.CDS.1683. MetaNetX MNXR37.
- AMP + ATP ⇌ 2 ADP in the cytosol. Adenylate Kinase (EC 2.7.4.3), encoded by ERR2221114.contigs.RAST.CDS.3050. Rhea 12976; KEGG R00127; MetaNetX MNXR95450.
- AMP + triphosphate(5-) ⇌ ADP + Diphosphate in the cytosol. adenylate kinase (Inorganic triphosphate) (EC 2.7.4.3), encoded by ERR2221114.contigs.RAST.CDS.3050. MetaNetX MNXR480.
- ATP → 3,5-cyclic AMP(1-) + Diphosphate in the cytosol. Adenylate Cyclase (EC 4.6.1.1), encoded by (ERR2221114.contigs.RAST.CDS.1122 or ERR2221114.contigs.RAST.CDS.1739) or (ERR2221114.contigs.RAST.CDS.1739 or ERR2221114.contigs.RAST.CDS.1122). Rhea 15392; KEGG R00089; MetaNetX MNXR95444.
- ADPribose + Water → AMP + 2 proton + alpha-D-Ribose 5-phosphate in the cytosol. ADPribose Diphosphatase (EC 3.6.1.13), encoded by ERR2221114.contigs.RAST.CDS.4372. MetaNetX MNXR95480.
- AMP + Water → Adenine + alpha-D-Ribose 5-phosphate in the cytosol. AMP nucleosidase (EC 3.2.2.4), encoded by ERR2221114.contigs.RAST.CDS.26. MetaNetX MNXR68363.
- Adenine + Water + proton → Hypoxanthine + Ammonium in the cytosol. adenine deaminase (EC 3.5.4.2), encoded by ERR2221114.contigs.RAST.CDS.1340. Rhea 23691; KEGG R01244; MetaNetX MNXR95443.
- Adenosine + hydrogenphosphate ⇌ Adenine + alpha-D-Ribose 1-phosphate in the cytosol. Purine-Nucleoside Phosphorylase (Adenosine) (EC 2.4.2.1), encoded by ERR2221114.contigs.RAST.CDS.1510. Rhea 27645; KEGG R01561; MetaNetX MNXR103343.
- hydrogenphosphate + xanthosine ⇌ alpha-D-Ribose 1-phosphate + Xanthine in the cytosol. Purine-Nucleoside Phosphorylase (Xanthosine) (EC 2.4.2.-, 2.4.2.1), encoded by ERR2221114.contigs.RAST.CDS.1510. Rhea 27641; KEGG R02297; MetaNetX MNXR103349.
- P(1),P(4)-bis(5-adenosyl) tetraphosphate(4-) + Water → 2 ADP + 2 proton in the cytosol. Ap4A hydrolase (EC 3.6.1.41), encoded by ERR2221114.contigs.RAST.CDS.3518. MetaNetX MNXR734.
- Water + adenosine 3,5-bismonophosphate(4-) → AMP + hydrogenphosphate in the cytosol. 3, 5-Bisphosphate Nucleotidase (EC 3.1.3.7, 3.1.3.97), encoded by ERR2221114.contigs.RAST.CDS.1682. Rhea 10043; KEGG R00188; MetaNetX MNXR96321.
- ATP + Cytidine → ADP + CMP + proton in the cytosol. ATPcytidine 5-Phosphotransferase (EC 2.7.1.213, 2.7.1.48), encoded by ERR2221114.contigs.RAST.CDS.1372. Rhea 24677; KEGG R00513; MetaNetX MNXR97041.
- Cytidine + GTP → CMP + GDP + proton in the cytosol. cytidine kinase (GTP) (EC 2.7.1.213, 2.7.1.48), encoded by ERR2221114.contigs.RAST.CDS.1372. Rhea 28165; KEGG R00517; MetaNetX MNXR97042.
- ATP + CMP ⇌ ADP + CDP in the cytosol. Cytidylate Kinase (CMP) (EC 2.7.4.14, 2.7.4.25), encoded by ERR2221114.contigs.RAST.CDS.2817. Rhea 11603; KEGG R00512; MetaNetX MNXR97047.
- ATP + CDP ⇌ ADP + CTP in the cytosol. Nucleoside-Diphosphate Kinase (ATP:CDP) (EC 2.7.4.6), encoded by ERR2221114.contigs.RAST.CDS.3863. Rhea 25240; KEGG R00570; MetaNetX MNXR101936.
- CTP + Water + proton → Ammonium + UTP in the cytosol. dCTP deaminase (EC 3.5.4.13), encoded by ERR2221114.contigs.RAST.CDS.1373. MetaNetX MNXR82167.
- ATP + Ammonium + UTP → ADP + CTP + 2 proton + hydrogenphosphate in the cytosol. CTP Synthase (NH3) (EC 6.3.4.2), encoded by ERR2221114.contigs.RAST.CDS.4630 or ERR2221114.contigs.RAST.CDS.2263. Rhea 16600; KEGG R00571; MetaNetX MNXR96944.
- CTP + Reduced thioredoxin → dCTP + Water + Oxidized thioredoxin in the cytosol. ribonucleoside-triphosphate reductase (CTP) (EC 1.17.4.2), encoded by ERR2221114.contigs.RAST.CDS.1639. KEGG R02022; MetaNetX MNXR104076.
- dCTP + Water + proton → dUTP + Ammonium in the cytosol. dCTP deaminase (EC 3.5.4.13), encoded by ERR2221114.contigs.RAST.CDS.1373. Rhea 22683; KEGG R02325; MetaNetX MNXR97201.
- ATP + dUDP ⇌ ADP + dUTP in the cytosol. Nucleoside-Diphosphate Kinase (ATP:dUDP) (EC 2.7.4.6), encoded by ERR2221114.contigs.RAST.CDS.3863. Rhea 28585; KEGG R02331; MetaNetX MNXR101938.
- ATP + dCDP ⇌ ADP + dCTP in the cytosol. Nucleoside-Diphosphate Kinase (ATP:dCDP) (EC 2.7.4.6), encoded by ERR2221114.contigs.RAST.CDS.3863. Rhea 27681; KEGG R02326; MetaNetX MNXR101939.
- Cytidine + UTP → CMP + proton + UDP in the cytosol. UTPcytidine 5-phosphotransferase (EC 2.7.1.48), encoded by ERR2221114.contigs.RAST.CDS.1372. MetaNetX MNXR73672.
- ATP + UDP ⇌ ADP + UTP in the cytosol. Nucleoside-Diphosphate Kinase (ATP:UDP) (EC 2.7.4.6), encoded by ERR2221114.contigs.RAST.CDS.3863. Rhea 25101; KEGG R00156; MetaNetX MNXR101935.
- Reduced thioredoxin + UTP → dUTP + Water + Oxidized thioredoxin in the cytosol. ribonucleoside-triphosphate reductase (UTP) (EC 1.17.4.2), encoded by ERR2221114.contigs.RAST.CDS.1639. KEGG R02023; MetaNetX MNXR104079.
- CDP + Reduced thioredoxin → dCDP + Water + Oxidized thioredoxin in the cytosol. Ribonucleoside-Diphosphate Reductase (CDP) (EC 1.17.4.1), encoded by ERR2221114.contigs.RAST.CDS.3650 or (ERR2221114.contigs.RAST.CDS.2676 and ERR2221114.contigs.RAST.CDS.2677 and ERR2221114.contigs.RAST.CDS.2678) or ERR2221114.contigs.RAST.CDS.3649. KEGG R02024; MetaNetX MNXR104064.
- ATP + dCMP ⇌ ADP + dCDP in the cytosol. Cytidylate Kinase (dCMP) (EC 2.7.4.13, 2.7.4.14, 2.7.4.25), encoded by ERR2221114.contigs.RAST.CDS.2817. Rhea 25097; KEGG R01665; MetaNetX MNXR97053.
- ATP + dGMP ⇌ ADP + dGDP in the cytosol. Deoxyguanylate Kinase (dGMP:ATP) (EC 2.7.4.12, 2.7.4.13, 2.7.4.8), encoded by ERR2221114.contigs.RAST.CDS.668 or ERR2221114.contigs.RAST.CDS.1061. Rhea 12700; KEGG R02090; MetaNetX MNXR97320.
- ATP + dGDP ⇌ ADP + dGTP in the cytosol. Nucleoside-Diphosphate Kinase (ATP:dGDP) (EC 2.7.4.6), encoded by ERR2221114.contigs.RAST.CDS.3863. Rhea 27693; KEGG R01857; MetaNetX MNXR96118.
- ATP + Deoxyuridine → ADP + dUMP + proton in the cytosol. Deoxyuridine Kinase (ATP:Deoxyuridine) (EC 2.7.1.145, 2.7.1.21), encoded by ERR2221114.contigs.RAST.CDS.865. Rhea 28209; KEGG R02099; MetaNetX MNXR97817.
- dUMP + 5,10-Methylenetetrahydrofolate → 7,8-Dihydrofolate + dTMP in the cytosol. Thymidylate Synthase (EC 2.1.1.45), encoded by ERR2221114.contigs.RAST.CDS.4594. KEGG R02101; MetaNetX MNXR104889.
- ATP + dTMP → ADP + dTDP in the cytosol. DTMP Kinase (EC 2.7.4.12, 2.7.4.13, 2.7.4.9), encoded by ERR2221114.contigs.RAST.CDS.1265. Rhea 13520; KEGG R02094; MetaNetX MNXR97804.
- ATP + dTDP ⇌ ADP + dTTP in the cytosol. Nucleoside-Diphosphate Kinase (ATP:dTDP) (EC 2.7.4.6), encoded by ERR2221114.contigs.RAST.CDS.3863. Rhea 27685; KEGG R02093; MetaNetX MNXR101937.
- Deoxyuridine + hydrogenphosphate ⇌ 2-Deoxy-D-ribose 1-phosphate + uracil in the cytosol. Deoxyuridine Phosphorylase (EC 2.4.2.1, 2.4.2.2, 2.4.2.3, 2.4.2.4), encoded by ERR2221114.contigs.RAST.CDS.1510. Rhea 22827; KEGG R02484; MetaNetX MNXR97818.
- Guanosine 3-diphosphate 5-triphosphate + Water → proton + hydrogenphosphate + Guanosine 3,5-bis(diphosphate) in the cytosol. guanosine-5-triphosphate,3-diphosphate diphosphatase (EC 3.6.1.40), encoded by ERR2221114.contigs.RAST.CDS.1102. MetaNetX MNXR69191.
- Water + Guanosine 3,5-bis(diphosphate) → GDP + Diphosphate in the cytosol. guanosine-3,5-bis(diphosphate) 3-diphosphatase (EC 3.1.7.2), encoded by ERR2221114.contigs.RAST.CDS.1059 or ERR2221114.contigs.RAST.CDS.4628. MetaNetX MNXR69771.
- Water + Inosine → Hypoxanthine + D-ribose in the cytosol. Inosine hydrolase (EC 3.2.2.8), encoded by ERR2221114.contigs.RAST.CDS.410. MetaNetX MNXR69281.
- ATP + GDP ⇌ ADP + GTP in the cytosol. Nucleoside-Diphosphate Kinase (ATP:GDP) (EC 2.7.4.6), encoded by ERR2221114.contigs.RAST.CDS.3863. Rhea 27689; KEGG R00330; MetaNetX MNXR96119.
- dAMP(2-) + Water → 2-deoxyadenosine + hydrogenphosphate in the cytosol. 5-Nucleotidase (dAMP) (EC 3.1.3.5, 3.1.3.89), encoded by ERR2221114.contigs.RAST.CDS.3045. Rhea 29374; KEGG R02088; MetaNetX MNXR102036.
- 2-deoxyadenosine + Water + proton → Deoxyinosine + Ammonium in the cytosol. Deoxyadenosine Deaminase (EC 3.5.4.4), encoded by ERR2221114.contigs.RAST.CDS.2443. Rhea 28193; KEGG R02556; MetaNetX MNXR97076.
- AMP + Water → Adenosine + hydrogenphosphate in the cytosol. 5-Nucleotidase (AMP) (EC 3.1.3.5), encoded by ERR2221114.contigs.RAST.CDS.3045. Rhea 29378; KEGG R00183; MetaNetX MNXR102037.
- dGMP + Water → Deoxyguanosine + hydrogenphosphate in the cytosol. 5-Nucleotidase (dGMP) (EC 3.1.3.5, 3.1.3.89), encoded by ERR2221114.contigs.RAST.CDS.3045. Rhea 29382; KEGG R01968; MetaNetX MNXR102038.
- ADP + Reduced thioredoxin → dADP + Water + Oxidized thioredoxin in the cytosol. Ribonucleoside-Diphosphate Reductase (ADP) (EC 1.17.4.1), encoded by ERR2221114.contigs.RAST.CDS.3650 or (ERR2221114.contigs.RAST.CDS.2676 and ERR2221114.contigs.RAST.CDS.2678 and ERR2221114.contigs.RAST.CDS.2677) or ERR2221114.contigs.RAST.CDS.3649. KEGG R02017; MetaNetX MNXR104060.
- dATP + GMP ⇌ dADP + GDP in the cytosol. guanylate kinase (GMPdATP) (EC 2.7.4.8), encoded by ERR2221114.contigs.RAST.CDS.1061 or ERR2221114.contigs.RAST.CDS.668. MetaNetX MNXR69139.
- ATP + dADP ⇌ ADP + dATP in the cytosol. Nucleoside-Diphosphate Kinase (ATP:dADP) (EC 2.7.4.6), encoded by ERR2221114.contigs.RAST.CDS.3863. Rhea 27677; KEGG R01137; MetaNetX MNXR101940.
- ATP + dAMP(2-) ⇌ ADP + dADP in the cytosol. ATP:AMP Phosphotransferase Ec:2.7.4.11, encoded by ERR2221114.contigs.RAST.CDS.3050. MetaNetX MNXR68634.
- GDP + Reduced thioredoxin → dGDP + Water + Oxidized thioredoxin in the cytosol. Ribonucleoside-Diphosphate Reductase (GDP) (EC 1.17.4.1), encoded by ERR2221114.contigs.RAST.CDS.3650 or (ERR2221114.contigs.RAST.CDS.2678 and ERR2221114.contigs.RAST.CDS.2677 and ERR2221114.contigs.RAST.CDS.2676) or ERR2221114.contigs.RAST.CDS.3649. KEGG R02019; MetaNetX MNXR104062.
- Reduced thioredoxin + UDP → dUDP + Water + Oxidized thioredoxin in the cytosol. Ribonucleoside-Diphosphate Reductase (UDP) (EC 1.17.4.1), encoded by ERR2221114.contigs.RAST.CDS.3650 or (ERR2221114.contigs.RAST.CDS.2677 and ERR2221114.contigs.RAST.CDS.2678 and ERR2221114.contigs.RAST.CDS.2676) or ERR2221114.contigs.RAST.CDS.3649. KEGG R02018; MetaNetX MNXR104066.
- ATP + Reduced thioredoxin → dATP + Water + Oxidized thioredoxin in the cytosol. ribonucleoside-triphosphate reductase (ATP) (EC 1.17.4.2), encoded by ERR2221114.contigs.RAST.CDS.1639. KEGG R02014; MetaNetX MNXR104070.
- GTP + Reduced thioredoxin → dGTP + Water + Oxidized thioredoxin in the cytosol. ribonucleoside-triphosphate reductase (GTP) (EC 1.17.4.2), encoded by ERR2221114.contigs.RAST.CDS.1639. KEGG R02020; MetaNetX MNXR104073.
- ATP + proton + sulfate → 5-adenylyl sulfate(2-) + Diphosphate in the cytosol. Sulfate Adenylyltransferase (EC 2.7.7.4), encoded by ERR2221114.contigs.RAST.CDS.380 or ERR2221114.contigs.RAST.CDS.379. KEGG R00529; MetaNetX MNXR104240.
- 5-adenylyl sulfate(2-) + ATP → ADP + proton + Phosphoadenosine phosphosulfate in the cytosol. Adenylyl-Sulfate Kinase (EC 2.7.1.25), encoded by ERR2221114.contigs.RAST.CDS.378. Rhea 24155; KEGG R00509; MetaNetX MNXR95159.
- ATP + Thymidine → ADP + dTMP + proton in the cytosol. Thymidine Kinase (ATP:Thymidine) (EC 2.7.1.145, 2.7.1.21), encoded by ERR2221114.contigs.RAST.CDS.865. KEGG R01567; MetaNetX MNXR104885.
- ATP + UMP ⇌ ADP + UDP in the cytosol. UMP Kinase (EC 2.7.4.14, 2.7.4.22, 2.7.4.4), no gene assigned. KEGG R00158; MetaNetX MNXR105118.
- L-aspartate + GTP + IMP → N6-(1,2-Dicarboxyethyl)-AMP + GDP + 2 proton + hydrogenphosphate in the cytosol. Adenylosuccinate Synthase (EC 6.3.4.4), encoded by ERR2221114.contigs.RAST.CDS.1717. Rhea 15756; KEGG R01135; MetaNetX MNXR95495.
- Cytidine + ITP(3-) → CMP + proton + IDP(3-) in the cytosol. ITPcytidine 5-phosphotransferase (EC 2.7.4.14), encoded by ERR2221114.contigs.RAST.CDS.2817. MetaNetX MNXR73711.
- ATP + IDP(3-) ⇌ ADP + ITP(3-) in the cytosol. Nucleoside-Diphosphate Kinase (ATP:IDP) (EC 2.7.4.6), encoded by ERR2221114.contigs.RAST.CDS.3863. Rhea 30350; KEGG R00722; MetaNetX MNXR101941.
- ATP + GMP ⇌ ADP + GDP in the cytosol. Guanylate Kinase (GMP:ATP) (EC 2.7.4.8), encoded by ERR2221114.contigs.RAST.CDS.668 or ERR2221114.contigs.RAST.CDS.1061. Rhea 20783; KEGG R00332; MetaNetX MNXR100144.
- GMP + 2 proton + Nicotinamide adenine dinucleotide phosphate - reduced → IMP + Nicotinamide adenine dinucleotide phosphate + Ammonium in the cytosol. GMP Reductase (EC 1.7.1.7), encoded by ERR2221114.contigs.RAST.CDS.3464. Rhea 17188; KEGG R01134; MetaNetX MNXR100382.
- Water + IMP + Nicotinamide adenine dinucleotide → proton + Nicotinamide adenine dinucleotide - reduced + Xanthosine 5-phosphate in the cytosol. IMP Dehydrogenase (EC 1.1.1.205), encoded by ERR2221114.contigs.RAST.CDS.3849. Rhea 11711; KEGG R01130; MetaNetX MNXR100830.
- ATP + L-glutamine + Water + Xanthosine 5-phosphate → AMP + L-glutamate + GMP + 2 proton + Diphosphate in the cytosol. GMP Synthase (EC 6.3.5.2), no gene assigned. Rhea 11683; KEGG R01231; MetaNetX MNXR100384.
- GMP + Water → Guanosine + hydrogenphosphate in the cytosol. 5-Nucleotidase (GMP) (EC 3.1.3.5), encoded by ERR2221114.contigs.RAST.CDS.3045. Rhea 27717; KEGG R01227; MetaNetX MNXR100381.
- Guanosine + Water → Guanine + D-ribose in the cytosol. Guanosine ribohydrolase (EC 3.2.2.1), encoded by ERR2221114.contigs.RAST.CDS.410. MetaNetX MNXR69180.
- ATP + Guanosine → ADP + GMP + proton in the cytosol. guanosine kinase (EC 2.7.1.73), encoded by ERR2221114.contigs.RAST.CDS.3048. MetaNetX MNXR2817.
- Water + Xanthosine 5-phosphate → hydrogenphosphate + xanthosine in the cytosol. 5-Nucleotidase (XMP) (EC 3.1.3.5), encoded by ERR2221114.contigs.RAST.CDS.3045. Rhea 28533; KEGG R02719; MetaNetX MNXR102029.
- Water + xanthosine → D-ribose + Xanthine in the cytosol. Xanthosine hydrolase (EC 3.2.2.8), encoded by ERR2221114.contigs.RAST.CDS.410. MetaNetX MNXR70077.